Organism: Actinidia chinensis
Source: MapMan bin assignment (PLAZA 5.0)

Condensin I/II complex (2):
Actinidia06098, Actinidia20692

Condensin I complex (6):
Actinidia03601, Actinidia06487, Actinidia10811, Actinidia10812, Actinidia17204, Actinidia38152

Condensin II complex (5):
Actinidia00013 Actinidia14294 Actinidia36435 Actinidia13388 Actinidia14280

MapMan bin: Cell cycle organisation > mitosis and meiosis > chromatin condensation
Identifier: 13.3.1
Parent bin: Cell cycle organisation > mitosis and meiosis
Child terms with annotated genes: Cell cycle organisation > mitosis and meiosis > chromatin condensation > condensin I/II complex (2); Cell cycle organisation > mitosis and meiosis > chromatin condensation > condensin I complex (6); Cell cycle organisation > mitosis and meiosis > chromatin condensation > condensin II complex (5)
